Organism: Komagataeibacter rhaeticus. Proteins placed by automatic annotation (unreviewed entries).

Member: 6-carboxytetrahydropterin synthase (EC 4.1.2.50). Genes: GWK63_05240 (A0A181C953)
  7,8-dihydroneopterin 3'-triphosphate + H2O = 6-carboxy-5,6,7,8-tetrahydropterin + triphosphate + acetaldehyde + 2 H(+) [RHEA:27966]
Member: 7-carboxy-7-deazaguanine synthase (EC 4.3.99.3). Genes: queE (GWK63_05250, A0A181C965)
  6-carboxy-5,6,7,8-tetrahydropterin + H(+) = 7-carboxy-7-carbaguanine + NH4(+) [RHEA:27974]
Member: 7-cyano-7-deazaguanine synthase (EC 6.3.4.20). Genes: queC (GWK63_05245, A0A181C974)
  7-carboxy-7-carbaguanine + NH4(+) + 2 ATP = 7-cyano-7-carbaguanine + 2 AMP + 2 diphosphate + 2 H(+) [RHEA:27982]

Pathway: 7-cyano-7-deazaguanine biosynthesis (purine metabolism) in Komagataeibacter rhaeticus.
